Terpenoid backbone biosynthesis in Xanthomonas campestris pv. vesicatoria (strain 85-10)
Subsystem of Path2Models BMID000000140358, a genome-scale metabolic model of Xanthomonas campestris pv. vesicatoria (strain 85-10). It holds 18 reactions and 24 genes.
The model assigns no subsystems; reactions are grouped by the KEGG pathway of their KEGG reaction, so a group may be only a fragment of its pathway. Arrows are two-way because the pipeline did not curate directions.

1. Acetyl-CoA:acetyl-CoA C-acetyltransferase (MNXR341_i), EC 2.3.1.16, 2.3.1.9
   CoA + acetoacetyl-CoA(4-) ⇌ 2 acetyl-CoA(4-)  (intracellular)
   Genes: XCV0198 or XCV1401
   KEGG R00238

2. 1-Deoxy-D-xylulose-5-phosphate pyruvate-lyase (carboxylating) (MNXR1819_i), EC 2.2.1.7
   H(+) + pyruvate + D-glyceraldehyde 3-phosphate ⇌ CO(2) + 1-deoxy-D-xylulose 5-phosphate(2-)  (intracellular)
   Genes: XCV2764 or MetaCyc_GJF8_2848_MONOMER
   KEGG R05636

3. 1-Deoxy-D-xylulose-5-phosphate isomeroreductase (MNXR1818_i), EC 1.1.1.267
   H(+) + NADPH + 1-deoxy-D-xylulose 5-phosphate(2-) ⇌ 2-C-methyl-D-erythritol 4-phosphate(2-) + NADP(+)  (intracellular)
   Genes: XCV1472 or MetaCyc_GJF8_1512_MONOMER
   KEGG R05688

4. CTP: 2-C-Methyl-D-erythritol 4-phosphate cytidylyltransferase (MNXR3483_i), EC 2.7.7.60
   H(+) + diphosphate(3-) + 4-CDP-2-C-methyl-D-erythritol(2-) ⇌ H(+) + 2-C-methyl-D-erythritol 4-phosphate(2-) + CTP(3-)  (intracellular)
   Genes: XCV1754 or MetaCyc_GJF8_1799_MONOMER
   KEGG R05633

5. dimethyallyl diphosphate:NADP+ oxidoreductase (MNXR57608_i), EC 1.17.1.2
   Dimethylallyl diphosphate + H2O + NADP(+) ⇌ H(+) + NADPH + 1-hydroxy-2-methyl-2-(E)-butenyl 4-diphosphate  (intracellular)
   Genes: XCV1292 or MetaCyc_GJF8_1327_MONOMER
   KEGG R07219

6. (E)-4-hydroxy-3-methylbut-2-en-1-yl-diphosphate:oxidized ferredoxin oxidoreductase (hydrating) (MNXR57061_i), EC 1.17.7.1
   H(+) + 2-C-methyl-D-erythritol 2,4-cyclic diphosphate(2-) + 2 reduced ferredoxin ⇌ 2 oxidized ferredoxin + H2O + 1-hydroxy-2-methyl-2-(E)-butenyl 4-diphosphate  (intracellular)
   Genes: XCV1829 or MetaCyc_GJF8_1878_MONOMER
   KEGG R08689

7. R08210 (MNXR55241_i), EC 1.17.1.2
   Dimethylallyl diphosphate + H2O + NAD(+) ⇌ H(+) + NADH(2-) + 1-hydroxy-2-methyl-2-(E)-butenyl 4-diphosphate  (intracellular)
   Genes: XCV1292
   KEGG R08210

8. isopentenyl-diphosphate:NAD(P)+ oxidoreductase (MNXR57060_i), EC 1.17.1.2
   H2O + NADP(+) + Isopentenyl diphosphate ⇌ H(+) + NADPH + 1-hydroxy-2-methyl-2-(E)-butenyl 4-diphosphate  (intracellular)
   Genes: XCV1292 or MetaCyc_GJF8_1327_MONOMER
   KEGG R05884

9. isopentenyl-diphosphate:NAD+ oxidoreductase (MNXR55660_i), EC 1.17.1.2
   H2O + NAD(+) + Isopentenyl diphosphate ⇌ H(+) + NADH(2-) + 1-hydroxy-2-methyl-2-(E)-butenyl 4-diphosphate  (intracellular)
   Genes: XCV1292
   KEGG R08209

10. 2-trans,6-trans-farnesol:NADP+ 1-oxidoreductase (MNXR7098_i), EC 1.1.1.216
   H(+) + (2E,6E)-farnesal + NADPH ⇌ (2E,6E)-farnesol + NADP(+)  (intracellular)
   KEGG R03264

11. ATP:4-(Cytidine 5'-diphospho)-2-C-methyl-D-erythritol 2-phosphotransferase (MNXR1102_i), EC 2.7.1.148
   H(+) + 4-CDP-2-C-methyl-D-erythritol 2-phosphate + ADP ⇌ 4-CDP-2-C-methyl-D-erythritol(2-) + ATP  (intracellular)
   Genes: XCV0979 or MetaCyc_GJF8_994_MONOMER
   KEGG R05634

12. 2-Phospho-4-(cytidine 5'-diphospho)-2-C-methyl-D-erythritol CMP-lyase (cyclizing) (MNXR3474_i), EC 4.6.1.12
   4-CDP-2-C-methyl-D-erythritol 2-phosphate ⇌ 2-C-methyl-D-erythritol 2,4-cyclic diphosphate(2-) + CMP  (intracellular)
   Genes: XCV1755 or MetaCyc_GJF8_1800_MONOMER
   KEGG R05637

13. S-Adenosyl-L-methionine:protein-C-terminal-S-farnesyl-L-cysteine O-methyltransferase (MNXR36048_i), EC 2.1.1.100
   S-adenosyl-L-homocysteine + Protein C-terminal S-farnesyl-L-cysteine methyl ester ⇌ S-adenosyl-L-methionine + Protein C-terminal S-farnesyl-L-cysteine  (intracellular)
   Genes: XCV0113
   KEGG R04496

14. Isopentenyl-diphosphate delta3-delta2-isomerase (MNXR55657_i), EC 5.3.3.2
   Dimethylallyl diphosphate ⇌ Isopentenyl diphosphate  (intracellular)
   KEGG R01123

15. GPPSYN-RXN (MNXR55238_i), EC 2.5.1.1, 2.5.1.10, 2.5.1.29
   Dimethylallyl diphosphate + Isopentenyl diphosphate ⇌ Geranyl diphosphate + diphosphate(3-)  (intracellular)
   Genes: XCV2916
   KEGG R01658

16. Geranyl-diphosphate:isopentenyl-diphosphate geranyltrans-transferase (MNXR55607_i), EC 2.5.1.1, 2.5.1.10, 2.5.1.29
   Geranyl diphosphate + Isopentenyl diphosphate ⇌ diphosphate(3-) + Farnesyl diphosphate  (intracellular)
   Genes: XCV2916 or MetaCyc_GJF8_3009_MONOMER
   KEGG R02003

17. (2E,6E)-farnesyl-diphosphate:isopentenyl-diphosphate cistransferase (adding 8 isopentenyl units) (MNXR55990_i), EC 2.5.1.31
   Farnesyl diphosphate + 8 Isopentenyl diphosphate ⇌ 8 diphosphate(3-) + Undecaprenyl diphosphate  (intracellular)
   Genes: XCV1474 or MetaCyc_GJF8_248_MONOMER or MetaCyc_GJF8_1514_MONOMER
   KEGG R06447

18. (2E,6E)-farnesyl-diphosphate:isopentenyl-diphosphate farnesyltranstransferase (adding 5 isopentenyl units) (MNXR55805_i), EC 2.5.1.90
   Farnesyl diphosphate + 5 Isopentenyl diphosphate ⇌ 5 diphosphate(3-) + all-trans-Octaprenyl diphosphate  (intracellular)
   Genes: XCV3050 or MetaCyc_GJF8_3143_MONOMER
   KEGG R09248